One subsystem of 2341083.3 (emmamglass/ProbioticsAndWomensHealth), a genome-scale metabolic model of Mycobacterium innocens: 4 reactions and 6 genes.
The model file names no subsystems; reactions are grouped by the subsystem or pathway that their identifiers have in BiGG, VMH, KEGG or MetaCyc, so a group may be only a fragment of its pathway.
Identifiers like sur:STAUR_8160 are KEGG genes, often of other species, which seem to stand in for this genome's matching genes.

1. Propanoyl-Coa:Nadp+ 2-Oxidoreductase, Nucleus, EC 1.3.1.-, 1.3.1.84
   NADP + Propionyl-CoA <=> NADPH + H+ + Acrylyl-CoA  (cytosol)
   Genes: sur:STAUR_8160 or mkn:MKAN_22290

2. Mesaconyl-Coa C1,C4-Coa-Mutase, EC 2.8.3.-, 5.4.1.3
   Mesaconyl-CoA <=> (E)-3-carboxybut-2-enoyl-CoA  (cytosol)
   Genes: mkn:MKAN_06110

3. (3S)-citramalyl-CoA hydro-lyase (mesaconyl-C4-CoA-forming), EC 4.2.1.153
   (E)-3-carboxybut-2-enoyl-CoA + H2O <=> L-Citramalyl-CoA  (cytosol)
   Genes: goc:CXX93_03630 or mva:Mvan_0531

4. Succinyl-Coa:Malate Coa-Transferase, EC 2.8.3.-, 2.8.3.22
   Succinyl-CoA + L-Malate <=> Malyl-CoA + Succinate  (cytosol)
   Genes: rca:Rcas_0910

Subsystem: Carbon fixation pathways in prokaryotes